# Fam171a1
Organism: Rattus norvegicus (translated from human by orthology)
Evidence: text mining, prediction, high-throughput screens or automatic expansion of pathway diagrams; not curated as such by hand
Identifier: A0A8I6AEW7

Text-mined or predicted regulation:
1. Transcription factors without a cited paper, each regulates transcription of Fam171a1: A0A8I5ZMQ8 [HOCOMOCO, JASPAR, PAZAR, ReMap, DoRothEA confidence B]; A0A8I6ADX8, A6HC66, Eomes, Gata1, Ikzf1, Pax8, Smad4, Tal1 [ReMap, DoRothEA confidence D]; A6IHU9, Egr1, Esr1, Ets1, Fos, Foxa1, Gata3, Hnf4a, Prdm14, Spi1, Tfap2c, Zfp263 [PAZAR, DoRothEA confidence D]; Gata2 [PAZAR, ReMap, DoRothEA confidence B]; Maff [ENCODE-proximal]